Amino acid metabolism > biosynthesis > aspartate family > aspartate-derived amino acids > methionine > L-homocysteine S-methyltransferase activities > cobalamine-dependent methionine synthase
Prasinoderma coloniale, MapMan bin assignment (PLAZA 5.0)

Identifier: 4.1.2.2.6.2.2
Parent bin: Amino acid metabolism > biosynthesis > aspartate family > aspartate-derived amino acids > methionine > L-homocysteine S-methyltransferase activities

Genes assigned to this bin (1):
- PRCOL_00000848
